Metabolic network rhea_MOUSE of Mus musculus (Mouse): one group of reactions.

- glutamate formimidoyltransferase: (6S)-5-formyl-5,6,7,8-tetrahydrofolate + L-glutamate <=> (6S)-5,6,7,8-tetrahydrofolate + N-formyl-L-glutamate + H(+) [generic compartment 1]. Genes: Ftcd
- glycine amidinotransferase: glycine + L-arginine <=> guanidinoacetate + L-ornithine [generic compartment 1]. Genes: Gatm
- ornithine carbamoyltransferase: carbamoyl phosphate + L-ornithine <=> H(+) + L-citrulline + phosphate [generic compartment 1]. Genes: Otc
- thiol S-methyltransferase: S-adenosyl-L-homocysteine + a methyl thioether <=> S-adenosyl-L-methionine + a thiol [generic compartment 1]. Genes: Tmt1b
- glycine amidinotransferase: taurine + L-arginine <=> taurocyamine + L-ornithine [generic compartment 1]. Genes: Gatm
- glycine amidinotransferase: 4-guanidinobutanoate + L-ornithine <=> 4-aminobutanoate + L-arginine [generic compartment 1]. Genes: Gatm
- thioether S-methyltransferase: S-adenosyl-L-homocysteine + trimethylsulfonium <=> S-adenosyl-L-methionine + dimethyl sulfide [generic compartment 1]. Genes: Inmt
- thiopurine S-methyltransferase: S-adenosyl-L-homocysteine + 6-methylthiopurine + H(+) <=> mercaptopurine + S-adenosyl-L-methionine [generic compartment 1]. Genes: Tpmt
- phenylethanolamine N-methyltransferase: S-adenosyl-L-homocysteine + H(+) + N-methylphenylethanolamine <=> S-adenosyl-L-methionine + phenylethanolamine [generic compartment 1]. Genes: Pnmt
- homocysteine S-methyltransferase: L-homocysteine + S-methyl-L-methionine <=> H(+) + 2 L-methionine [generic compartment 1]. Genes: Bhmt2
- methionine synthase: (6S)-5,6,7,8-tetrahydrofolate + L-methionine <=> (6S)-5-methyl-5,6,7,8-tetrahydrofolate + L-homocysteine [generic compartment 1]. Genes: Mtr
- arsenite methyltransferase: S-adenosyl-L-homocysteine + 2 H(+) + dimethylarsinate <=> S-adenosyl-L-methionine + methylarsonous acid [generic compartment 1]. Genes: Hemk2
- phosphatidylethanolamine N-methyltransferase: S-adenosyl-L-homocysteine + a 1,2-diacyl-sn-glycero-3-phospho-N-methylethanolamine <=> a 1,2-diacyl-sn-glycero-3-phosphoethanolamine + S-adenosyl-L-methionine [generic compartment 1]. Genes: Pemt
- protein-L-isoaspartate(D-aspartate) O-methyltransferase: [protein]-L-isoaspartate alpha-methyl ester + S-adenosyl-L-homocysteine <=> [protein]-L-isoaspartate + S-adenosyl-L-methionine [generic compartment 1]. Genes: Pcmt1
- DNA (cytosine-5-)-methyltransferase: a 2'-deoxycytidine in DNA + S-adenosyl-L-methionine <=> a 5-methyl-2'-deoxycytidine in DNA + S-adenosyl-L-homocysteine [generic compartment 1]. Genes: Dnmt3a or Dnmt3b or Dnmt3c or Dnmt1
- phosphoribosylglycinamide formyltransferase 1: N(2)-formyl-N(1)-(5-phospho-beta-D-ribosyl)glycinamide + (6S)-5,6,7,8-tetrahydrofolate + H(+) <=> N(1)-(5-phospho-beta-D-ribosyl)glycinamide + (6R)-10-formyltetrahydrofolate [generic compartment 1]. Genes: Gart
- site-specific DNA-methyltransferase (adenine-specific): a 2'-deoxyadenosine in DNA + S-adenosyl-L-methionine <=> an N(6)-methyl-2'-deoxyadenosine in DNA + S-adenosyl-L-homocysteine [generic compartment 1]. Genes: Mettl4
- aminomethyltransferase: N(6)-[(R)-dihydrolipoyl]-L-lysyl-[protein] + (6R)-5,10-methylene-5,6,7,8-tetrahydrofolate + NH4(+) <=> N(6)-[(R)-S(8)-aminomethyldihydrolipoyl]-L-lysyl-[protein] + (6S)-5,6,7,8-tetrahydrofolate [generic compartment 1]. Genes: Amt
- catechol O-methyltransferase: S-adenosyl-L-homocysteine + a guaiacol <=> S-adenosyl-L-methionine + a catechol [generic compartment 1]. Genes: Comt or Tomt
- protein-histidine N-methyltransferase: N(tele)-methyl-L-histidyl-[protein] + S-adenosyl-L-homocysteine <=> L-histidyl-[protein] + S-adenosyl-L-methionine [generic compartment 1]. Genes: Mettl18 or Setd3
- calmodulin-lysine N-methyltransferase: [calmodulin]-L-lysine + S-adenosyl-L-methionine <=> [calmodulin]-N(6)-methyl-L-lysine + S-adenosyl-L-homocysteine [generic compartment 1]. Genes: Camkmt
- protein-S-isoprenylcysteine O-methyltransferase: [protein]-C-terminal S-[(2E,6E)-farnesyl]-L-cysteine + S-adenosyl-L-methionine <=> [protein]-C-terminal S-[(2E,6E)-farnesyl]-L-cysteine methyl ester + S-adenosyl-L-homocysteine [generic compartment 1]. Genes: Icmt
- mRNA (2'-O-methyladenosine-N(6)-)-methyltransferase: a 5'-end (N(7)-methyl 5'-triphosphoguanosine)-(2'-O-methyladenosine) in mRNA + S-adenosyl-L-methionine <=> a 5'-end (N(7)-methyl 5'-triphosphoguanosine)-(N(6),2'-O-dimethyladenosine) in mRNA + S-adenosyl-L-homocysteine [generic compartment 1]. Genes: Pcif1
- amine N-methyltransferase: S-adenosyl-L-homocysteine + a methylated primary amine <=> S-adenosyl-L-methionine + a primary amine [generic compartment 1]. Genes: Inmt
- methylated-DNA--[protein]-cysteine S-methyltransferase: L-cysteinyl-[protein] + a 6-O-methyl-2'-deoxyguanosine in DNA <=> S-methyl-L-cysteinyl-[protein] + a 2'-deoxyguanosine in DNA [generic compartment 1]. Genes: Mgmt
- methionyl-tRNA formyltransferase: N-formyl-L-methionyl-tRNA(fMet) + (6S)-5,6,7,8-tetrahydrofolate <=> L-methionyl-tRNA(fMet) + (6R)-10-formyltetrahydrofolate [generic compartment 1]. Genes: Mtfmt
- protein-glutamate O-methyltransferase: L-glutamyl-[protein] + S-adenosyl-L-methionine <=> [protein]-L-glutamate 5-O-methyl ester + S-adenosyl-L-homocysteine [generic compartment 1]. Genes: Dcph1
- 2-methoxy-6-polyprenyl-1,4-benzoquinol methylase: a 2-methoxy-6-(all-trans-polyprenyl)benzene-1,4-diol + S-adenosyl-L-methionine <=> a 5-methoxy-2-methyl-3-(all-trans-polyprenyl)benzene-1,4-diol + S-adenosyl-L-homocysteine [generic compartment 1]. Genes: Coq5
- phosphatidyl-N-methylethanolamine N-methyltransferase: S-adenosyl-L-homocysteine + a 1,2-diacyl-sn-glycero-3-phospho-N,N-dimethylethanolamine <=> S-adenosyl-L-methionine + a 1,2-diacyl-sn-glycero-3-phospho-N-methylethanolamine [generic compartment 1]. Genes: Pemt
- phosphatidyl-N-methylethanolamine N-methyltransferase: S-adenosyl-L-homocysteine + a 1,2-diacyl-sn-glycero-3-phosphocholine <=> S-adenosyl-L-methionine + a 1,2-diacyl-sn-glycero-3-phospho-N,N-dimethylethanolamine [generic compartment 1]. Genes: Pemt
- tRNA:m(4)X modification enzyme: cytidine(4) in tRNA(Pro) + S-adenosyl-L-methionine <=> 2'-O-methylcytidine(4) in tRNA(Pro) + S-adenosyl-L-homocysteine [generic compartment 1]. Genes: Trmt13
- tRNA(Phe) 7-[(3-amino-3-carboxypropyl)-4-demethylwyosine(37)-N(4)]-methyltransferase: 4-demethyl-7-[(3S)-3-amino-3-carboxypropyl]wyosine(37) in tRNA(Phe) + S-adenosyl-L-methionine <=> 7-[(3S)-3-amino-3-carboxypropyl]wyosine(37) in tRNA(Phe) + S-adenosyl-L-homocysteine [generic compartment 1]. Genes: Tyw3
- tRNA (guanine(37)-N(1))-methyltransferase: guanosine(37) in tRNA + S-adenosyl-L-methionine <=> N(1)-methylguanosine(37) in tRNA + S-adenosyl-L-homocysteine [generic compartment 1]. Genes: Trmt5
- tRNA(Phe) [7-(3-amino-3-carboxypropyl)wyosine(37)-O]-methyltransferase: 7-[(3S)-3-amino-3-carboxypropyl]wyosine(37) in tRNA(Phe) + S-adenosyl-L-methionine <=> 7-[(3S)-(3-amino-3-methoxycarbonyl)propyl]wyosine(37) in tRNA(Phe) + S-adenosyl-L-homocysteine [generic compartment 1]. Genes: Lcmt2
- small RNA 2'-O-methyltransferase: small RNA 3'-end nucleotide + S-adenosyl-L-methionine <=> small RNA 3'-end 2'-O-methylnucleotide + S-adenosyl-L-homocysteine [generic compartment 1]. Genes: Henmt1
- tRNA (cytidine(32)/guanosine(34)-2'-O)-methyltransferase: cytidine(32)/guanosine(34) in tRNA + 2 S-adenosyl-L-methionine <=> 2'-O-methylcytidine(32)/2'-O-methylguanosine(34) in tRNA + 2 S-adenosyl-L-homocysteine [generic compartment 1]. Genes: Ftsj1
- diphthine methyl ester synthase: diphthine methyl ester-[translation elongation factor 2] + 4 S-adenosyl-L-homocysteine <=> 2-[(3S)-amino-3-carboxypropyl]-L-histidyl-[translation elongation factor 2] + 4 S-adenosyl-L-methionine [generic compartment 1]. Genes: Dph5
- tRNA (guanine(46)-N(7))-methyltransferase: N(7)-methylguanosine(46) in tRNA + S-adenosyl-L-homocysteine <=> guanosine(46) in tRNA + S-adenosyl-L-methionine [generic compartment 1]. Genes: Mettl1
- tRNA (uracil(54)-C(5))-methyltransferase: 5-methyluridine(54) in tRNA + S-adenosyl-L-homocysteine <=> uridine(54) in tRNA + S-adenosyl-L-methionine [generic compartment 1]. Genes: Trmt2a or Trmt2b
- 18S rRNA (adenine(1779)-N(6)/adenine(1780)-N(6))-dimethyltransferase: adenosine(1779)/adenosine(1780) in 18S rRNA + 4 S-adenosyl-L-methionine <=> N(6)-dimethyladenosine(1779)/N(6)-dimethyladenosine(1780) in 18S rRNA + 4 S-adenosyl-L-homocysteine [generic compartment 1]. Genes: Dimt1
- peptide chain release factor N(5)-glutamine methyltransferase: L-glutaminyl-[peptide chain release factor] + S-adenosyl-L-methionine <=> N(5)-methyl-L-glutaminyl-[peptide chain release factor] + S-adenosyl-L-homocysteine [generic compartment 1]. Genes: Hemk1
- cytidine(34) in tRNA precursor + S-adenosyl-L-methionine <=> 5-methylcytidine(34) in tRNA precursor + S-adenosyl-L-homocysteine [generic compartment 1]. Genes: Nsun2
- multisite-specific tRNA:(cytosine-C(5))-methyltransferase: cytidine(48) in tRNA + S-adenosyl-L-methionine <=> 5-methylcytidine(48) in tRNA + S-adenosyl-L-homocysteine [generic compartment 1]. Genes: Nsun2
- multisite-specific tRNA:(cytosine-C(5))-methyltransferase: cytidine(49) in tRNA + S-adenosyl-L-methionine <=> 5-methylcytidine(49) in tRNA + S-adenosyl-L-homocysteine [generic compartment 1]. Genes: Nsun2
- tRNA (cytosine(38)-C(5))-methyltransferase: cytidine(38) in tRNA + S-adenosyl-L-methionine <=> 5-methylcytidine(38) in tRNA + S-adenosyl-L-homocysteine [generic compartment 1]. Genes: Trdmt1
- tRNA(Ser) (uridine(44)-2'-O)-methyltransferase: uridine(44) in tRNA(Ser) + S-adenosyl-L-methionine <=> 2'-O-methyluridine(44) in tRNA(Ser) + S-adenosyl-L-homocysteine [generic compartment 1]. Genes: Trmt44
- tRNA (guanine(26)-N(2))-dimethyltransferase: guanosine(26) in tRNA + 2 S-adenosyl-L-methionine <=> N(2)-dimethylguanosine(26) in tRNA + 2 S-adenosyl-L-homocysteine [generic compartment 1]. Genes: Trmt1
- tRNA (adenine(9)-N(1))-methyltransferase: adenosine(9) in tRNA + S-adenosyl-L-methionine <=> N(1)-methyladenosine(9) in tRNA + S-adenosyl-L-homocysteine [generic compartment 1]. Genes: Trmt10c
- tRNA (adenine(58)-N(1))-methyltransferase: adenosine(58) in tRNA + S-adenosyl-L-methionine <=> N(1)-methyladenosine(58) in tRNA + S-adenosyl-L-homocysteine [generic compartment 1]. Genes: Trmt61a
- tRNA (guanine(9)-N(1))-methyltransferase: guanosine(9) in tRNA + S-adenosyl-L-methionine <=> N(1)-methylguanosine(9) in tRNA + S-adenosyl-L-homocysteine [generic compartment 1]. Genes: Trmt10a or Trmt10b or Trmt10c
- tRNA:m(4)X modification enzyme: cytidine(4) in tRNA(Gly)(GCC) + S-adenosyl-L-methionine <=> 2'-O-methylcytidine(4) in tRNA(Gly)(GCC) + S-adenosyl-L-homocysteine [generic compartment 1]. Genes: Trmt13
- tRNA:m(4)X modification enzyme: adenosine(4) in tRNA(His) + S-adenosyl-L-methionine <=> 2'-O-methyladenosine(4) in tRNA(His) + S-adenosyl-L-homocysteine [generic compartment 1]. Genes: Trmt13
- tRNA (carboxymethyluridine(34)-5-O)-methyltransferase: 5-(carboxymethyl)uridine(34) in tRNA + S-adenosyl-L-methionine <=> 5-(2-methoxy-2-oxoethyl)uridine(34) in tRNA + S-adenosyl-L-homocysteine [generic compartment 1]. Genes: Alkbh8
- 3-demethylubiquinol 3-O-methyltransferase: a 3-demethylubiquinol + S-adenosyl-L-methionine <=> a ubiquinol + S-adenosyl-L-homocysteine [generic compartment 1]. Genes: Coq3
- polyprenyldihydroxybenzoate methyltransferase: a 3,4-dihydroxy-5-(all-trans-polyprenyl)benzoate + S-adenosyl-L-methionine <=> a 4-hydroxy-3-methoxy-5-(all-trans-polyprenyl)benzoate + S-adenosyl-L-homocysteine [generic compartment 1]. Genes: Coq3
- rRNA small subunit pseudouridine methyltransferase Nep1: pseudouridine(1248) in human 18S rRNA + S-adenosyl-L-methionine <=> N(1)-methylpseudouridine(1248) in human 18S rRNA + S-adenosyl-L-homocysteine [generic compartment 1]. Genes: Emg1
- type I protein arginine methyltransferase: L-arginyl-[protein] + 2 S-adenosyl-L-methionine <=> N(omega),N(omega)-dimethyl-L-arginyl-[protein] + 2 S-adenosyl-L-homocysteine [generic compartment 1]. Genes: Prmt1 or Prmt2 or Prmt3 or Prmt6 or Prmt8 or Carm1 or Mettl23
- type III protein arginine methyltransferase: L-arginyl-[protein] + S-adenosyl-L-methionine <=> N(omega)-methyl-L-arginyl-[protein] + S-adenosyl-L-homocysteine [generic compartment 1]. Genes: Prmt1 or Prmt3 or Prmt8 or Prmt7
- type II protein arginine methyltransferase: L-arginyl-[protein] + 2 S-adenosyl-L-methionine <=> N(omega),N(omega)'-dimethyl-L-arginyl-[protein] + 2 S-adenosyl-L-homocysteine [generic compartment 1]. Genes: Prmt5 or Prmt9 or Ndufaf7
- tRNA(Thr) (cytosine(32)-N(3))-methyltransferase: N(3)-methylcytidine(32) in tRNA(Ser) + S-adenosyl-L-homocysteine <=> cytidine(32) in tRNA(Ser) + S-adenosyl-L-methionine [generic compartment 1]. Genes: Mettl8 or Mettl6
- tRNA(Thr) (cytosine(32)-N(3))-methyltransferase: N(3)-methylcytidine(32) in tRNA(Thr) + S-adenosyl-L-homocysteine <=> cytidine(32) in tRNA(Thr) + S-adenosyl-L-methionine [generic compartment 1]. Genes: Mettl2 or Mettl8
- tRNA (guanine(6)-N(2))-methyltransferase: guanosine(6) in tRNA + S-adenosyl-L-methionine <=> N(2)-methylguanosine(6) in tRNA + S-adenosyl-L-homocysteine [generic compartment 1]. Genes: Thumpd3
- U6 snRNA m(6)A methyltransferase: adenosine in U6 snRNA + S-adenosyl-L-methionine <=> N(6)-methyladenosine in U6 snRNA + S-adenosyl-L-homocysteine [generic compartment 1]. Genes: Mettl16
- methylated-DNA--[protein]-cysteine S-methyltransferase: L-cysteinyl-[protein] + a 4-O-methyl-thymidine in DNA <=> S-methyl-L-cysteinyl-[protein] + a thymidine in DNA [generic compartment 1]. Genes: Mgmt
- amine N-methyltransferase: S-adenosyl-L-homocysteine + a methylated secondary amine <=> S-adenosyl-L-methionine + a secondary amine [generic compartment 1]. Genes: Inmt
- amine N-methyltransferase: S-adenosyl-L-homocysteine + a methylated tertiary amine <=> S-adenosyl-L-methionine + a tertiary amine [generic compartment 1]. Genes: Inmt
- protein N-terminal monomethyltransferase: N-terminal L-alanyl-L-prolyl-L-lysyl-[protein] + S-adenosyl-L-methionine <=> N-terminal N-methyl-L-alanyl-L-prolyl-L-lysyl-[protein] + S-adenosyl-L-homocysteine [generic compartment 1]. Genes: Ntmt2
- protein N-terminal monomethyltransferase: N-terminal L-prolyl-L-prolyl-L-lysyl-[protein] + S-adenosyl-L-methionine <=> N-terminal N-methyl-L-prolyl-L-prolyl-L-lysyl-[protein] + S-adenosyl-L-homocysteine [generic compartment 1]. Genes: Ntmt2
- protein N-terminal monomethyltransferase: N-terminal L-seryl-L-prolyl-L-lysyl-[protein] + S-adenosyl-L-methionine <=> N-terminal N-methyl-L-seryl-L-prolyl-L-lysyl-[protein] + S-adenosyl-L-homocysteine [generic compartment 1]. Genes: Ntmt2
- protein N-terminal methyltransferase: N-terminal L-alanyl-L-prolyl-L-lysyl-[protein] + 3 S-adenosyl-L-methionine <=> N-terminal N,N,N-trimethyl-L-alanyl-L-prolyl-L-lysyl-[protein] + 3 S-adenosyl-L-homocysteine [generic compartment 1]. Genes: Ntmt1
- protein N-terminal methyltransferase: N-terminal L-seryl-L-prolyl-L-lysyl-[protein] + 3 S-adenosyl-L-methionine <=> N-terminal N,N,N-trimethyl-L-seryl-L-prolyl-L-lysyl-[protein] + 3 S-adenosyl-L-homocysteine [generic compartment 1]. Genes: Ntmt1
- protein N-terminal methyltransferase: N-terminal L-prolyl-L-prolyl-L-lysyl-[protein] + 2 S-adenosyl-L-methionine <=> N-terminal N,N-dimethyl-L-prolyl-L-prolyl-L-lysyl-[protein] + 2 S-adenosyl-L-homocysteine [generic compartment 1]. Genes: Ntmt1
- mRNA m(6)A methyltransferase: an adenosine in mRNA + S-adenosyl-L-methionine <=> an N(6)-methyladenosine in mRNA + S-adenosyl-L-homocysteine [generic compartment 1]. Genes: Mettl16 or Mettl3
- [histone H3]-lysine(4) N-trimethyltransferase: N(6),N(6),N(6)-trimethyl-L-lysyl(4)-[histone H3] + 3 S-adenosyl-L-homocysteine <=> L-lysyl(4)-[histone H3] + 3 S-adenosyl-L-methionine [generic compartment 1]. Genes: Prdm9 or Smyd2 or Smyd1 or Smyd3
- [histone H3]-lysine(4) N-methyltransferase: N(6)-methyl-L-lysyl(4)-[histone H3] + S-adenosyl-L-homocysteine <=> L-lysyl(4)-[histone H3] + S-adenosyl-L-methionine [generic compartment 1]. Genes: Setd7 or Kmt2a or Kmt2b or Kmt2c or Kmt2d or Setd1a or Setd1b or Setd4
- [histone H3]-lysine(9) N-trimethyltransferase: N(6),N(6),N(6)-trimethyl-L-lysyl(9)-[histone H3] + 3 S-adenosyl-L-homocysteine <=> L-lysyl(9)-[histone H3] + 3 S-adenosyl-L-methionine [generic compartment 1]. Genes: Suv39h1 or Suv39h2 or Prdm9
- [histone H3]-lysine(9) N-methyltransferase: N(6)-methyl-L-lysyl(9)-[histone H3] + S-adenosyl-L-homocysteine <=> L-lysyl(9)-[histone H3] + S-adenosyl-L-methionine [generic compartment 1]. Genes: Ehmt1 or Ehmt2 or Ash1l or Mecom or Prdm16 or Setd5
- [histone H3]-N(6),N(6)-dimethyl-lysine(9) N-methyltransferase: N(6),N(6),N(6)-trimethyl-L-lysyl(9)-[histone H3] + S-adenosyl-L-homocysteine <=> N(6),N(6)-dimethyl-L-lysyl(9)-[histone H3] + S-adenosyl-L-methionine [generic compartment 1]. Genes: Setdb1 or Setdb2
- [histone H3]-lysine(27) N-trimethyltransferase: N(6),N(6),N(6)-trimethyl-L-lysyl(27)-[histone H3] + 3 S-adenosyl-L-homocysteine <=> L-lysyl(27)-[histone H3] + 3 S-adenosyl-L-methionine [generic compartment 1]. Genes: Ezh1 or Ezh2
- [histone H3]-lysine(36) N-dimethyltransferase: L-lysyl(36)-[histone H3] + 2 S-adenosyl-L-methionine <=> N(6),N(6)-dimethyl-L-lysyl(36)-[histone H3] + 2 S-adenosyl-L-homocysteine [generic compartment 1]. Genes: Nsd1 or Nsd2 or Setmar
- [histone H3]-lysine(36) N-trimethyltransferase: N(6),N(6),N(6)-trimethyl-L-lysyl(36)-[histone H3] + 3 S-adenosyl-L-homocysteine <=> L-lysyl(36)-[histone H3] + 3 S-adenosyl-L-methionine [generic compartment 1]. Genes: Setd2 or Smyd5 or Ash1l or Setd5 or Prdm9
- [histone H4]-lysine(20) N-methyltransferase: L-lysyl(20)-[histone H4] + S-adenosyl-L-methionine <=> N(6)-methyl-L-lysyl(20)-[histone H4] + S-adenosyl-L-homocysteine [generic compartment 1]. Genes: Prdm9 or Kmt5a or Setd4 or Kmt5b or Kmt5c or Prdm6
- [histone H4]-N-methyl-L-lysine(20) N-methyltransferase: N(6)-methyl-L-lysyl(20)-[histone H4] + S-adenosyl-L-methionine <=> N(6),N(6)-dimethyl-L-lysyl(20)-[histone H4] + S-adenosyl-L-homocysteine [generic compartment 1]. Genes: Prdm9 or Setd4 or Kmt5b or Kmt5c
- glycine hydroxymethyltransferase: (6S)-5,6,7,8-tetrahydrofolate + L-serine <=> (6R)-5,10-methylene-5,6,7,8-tetrahydrofolate + glycine + H2O [generic compartment 1]. Genes: Shmt1 or Shmt2
- nicotinamide N-methyltransferase: S-adenosyl-L-homocysteine + 1-methylnicotinamide <=> S-adenosyl-L-methionine + nicotinamide [generic compartment 1]. Genes: Nnmt
- phenylethanolamine N-methyltransferase: S-adenosyl-L-homocysteine + (R)-adrenaline + H(+) <=> S-adenosyl-L-methionine + (R)-noradrenaline [generic compartment 1]. Genes: Pnmt
- catechol O-methyltransferase: S-adenosyl-L-homocysteine + H(+) + 2-methoxyestrone <=> S-adenosyl-L-methionine + 2-hydroxyestrone [generic compartment 1]. Genes: Comt
- catechol O-methyltransferase: S-adenosyl-L-homocysteine + H(+) + 2-methoxy-17beta-estradiol <=> S-adenosyl-L-methionine + 2-hydroxy-17beta-estradiol [generic compartment 1]. Genes: Comt
- thymidylate synthase: (6R)-5,10-methylene-5,6,7,8-tetrahydrofolate + dUMP <=> dTMP + 7,8-dihydrofolate [generic compartment 1]. Genes: Tyms
- phosphoribosylaminoimidazolecarboxamide formyltransferase: 5-amino-1-(5-phospho-beta-D-ribosyl)imidazole-4-carboxamide + (6R)-10-formyltetrahydrofolate <=> (6S)-5,6,7,8-tetrahydrofolate + 5-formamido-1-(5-phospho-D-ribosyl)imidazole-4-carboxamide [generic compartment 1]. Genes: Atic
- glutamate formimidoyltransferase: (6S)-5,6,7,8-tetrahydrofolate + N-formimidoyl-L-glutamate <=> 5-formimidoyltetrahydrofolate + L-glutamate [generic compartment 1]. Genes: Ftcd
- [histone H3]-lysine(4) N-dimethyltransferase: N(6),N(6)-dimethyl-L-lysyl(4)-[histone H3] + 2 S-adenosyl-L-homocysteine <=> L-lysyl(4)-[histone H3] + 2 S-adenosyl-L-methionine [generic compartment 1]. Genes: Nsd3
- [histone H3]-lysine(27) N-dimethyltransferase: N(6),N(6)-dimethyl-L-lysyl(27)-[histone H3] + 2 S-adenosyl-L-homocysteine <=> L-lysyl(27)-[histone H3] + 2 S-adenosyl-L-methionine [generic compartment 1]. Genes: Nsd3
- [histone H4]-lysine(20) N-trimethyltransferase: L-lysyl(20)-[histone H4] + 3 S-adenosyl-L-methionine <=> N(6),N(6),N(6)-trimethyl-L-lysyl(20)-[histone H4] + 3 S-adenosyl-L-homocysteine [generic compartment 1]. Genes: Smyd5
- mRNA (guanine-N(7))-methyltransferase: S-adenosyl-L-homocysteine + a 5'-end (N(7)-methyl 5'-triphosphoguanosine)-ribonucleoside in mRNA <=> a 5'-end (5'-triphosphoguanosine)-ribonucleoside in mRNA + S-adenosyl-L-methionine [generic compartment 1]. Genes: Rnmt
- methyltransferase cap1: S-adenosyl-L-homocysteine + a 5'-end (N(7)-methyl 5'-triphosphoguanosine)-(2'-O-methyl-ribonucleoside) in mRNA <=> a 5'-end (N(7)-methyl 5'-triphosphoguanosine)-ribonucleoside in mRNA + S-adenosyl-L-methionine [generic compartment 1]. Genes: Cmtr1
- methyltransferase cap2: S-adenosyl-L-homocysteine + a 5'-end (N(7)-methyl 5'-triphosphoguanosine)-(2'-O-methyl-ribonucleoside)-(2'-O-methyl-ribonucleotide) in mRNA <=> a 5'-end (N(7)-methyl 5'-triphosphoguanosine)-(2'-O-methyl-ribonucleoside)-(ribonucleotide) in mRNA + S-adenosyl-L-methionine [generic compartment 1]. Genes: Cmtr2
- carnosine N-methyltransferase: S-adenosyl-L-homocysteine + H(+) + anserine <=> S-adenosyl-L-methionine + carnosine [generic compartment 1]. Genes: Carnmt1
- acetylserotonin O-methyltransferase: S-adenosyl-L-homocysteine + H(+) + melatonin <=> S-adenosyl-L-methionine + N-acetylserotonin [generic compartment 1]. Genes: Asmt
- glycine N-methyltransferase: S-adenosyl-L-homocysteine + H(+) + sarcosine <=> S-adenosyl-L-methionine + glycine [generic compartment 1]. Genes: Gnmt
- histamine N-methyltransferase: S-adenosyl-L-homocysteine + H(+) + N(tau)-methylhistamine <=> S-adenosyl-L-methionine + histamine [generic compartment 1]. Genes: Hnmt
- guanidinoacetate N-methyltransferase: S-adenosyl-L-homocysteine + H(+) + creatine <=> S-adenosyl-L-methionine + guanidinoacetate [generic compartment 1]. Genes: Gamt
- aspartate carbamoyltransferase: L-aspartate + carbamoyl phosphate <=> N-carbamoyl-L-aspartate + H(+) + phosphate [generic compartment 1]. Genes: Cad
- arsenite methyltransferase: 3 [thioredoxin]-dithiol + 3 S-adenosyl-L-methionine + arsenic triglutathione <=> 3 [thioredoxin]-disulfide + 3 S-adenosyl-L-homocysteine + 3 glutathione + trimethylarsine [generic compartment 1]. Genes: As3mt
- arsenite methyltransferase: [thioredoxin]-dithiol + S-adenosyl-L-methionine + arsenic triglutathione + 2 H2O <=> [thioredoxin]-disulfide + S-adenosyl-L-homocysteine + 3 glutathione + methylarsonous acid [generic compartment 1]. Genes: As3mt
- arsenite methyltransferase: 2 [thioredoxin]-dithiol + 2 S-adenosyl-L-methionine + arsenic triglutathione + H2O <=> 2 [thioredoxin]-disulfide + 2 S-adenosyl-L-homocysteine + dimethylarsinous acid + 3 glutathione [generic compartment 1]. Genes: As3mt
- betaine--homocysteine S-methyltransferase: L-homocysteine + glycine betaine <=> N,N-dimethylglycine + L-methionine [generic compartment 1]. Genes: Bhmt

Group: Transferases: transferring one-carbon groups (EC 2.1)
